# Aminoacyl-tRNA biosynthesis - Xanthomonas cucurbitae
KEGG pathway xcz00970
Organism: Xanthomonas cucurbitae (Prokaryotes > Bacteria > other Gammaproteobacteria > Xanthomonas)
Projected from a reference pathway through KEGG orthologs, so not all of it need apply to this organism.
Only part of this genome's gene assignments is listed here.
Class: Genetic Information Processing > Translation

[Reactions]
- L-Tyrosine => L-Tyrosyl-tRNA(Tyr). ATP + L-Tyrosine + tRNA(Tyr) <=> AMP + Diphosphate + L-Tyrosyl-tRNA(Tyr) (R02918, EC 6.1.1.1). Catalysed by tyrosyl-tRNA synthetase: EBN15_18290.
- L-Alanine => L-Alanyl-tRNA. ATP + L-Alanine + tRNA(Ala) <=> AMP + Diphosphate + L-Alanyl-tRNA (R03038, EC 6.1.1.7). Catalysed by alanyl-tRNA synthetase: EBN15_07490.
- L-Arginine => L-Arginyl-tRNA(Arg). ATP + L-Arginine + tRNA(Arg) <=> AMP + Diphosphate + L-Arginyl-tRNA(Arg) (R03646, EC 6.1.1.19). Catalysed by arginyl-tRNA synthetase: EBN15_18390.
- L-Asparagine => L-Asparaginyl-tRNA(Asn). ATP + L-Asparagine + tRNA(Asn) <=> AMP + Diphosphate + L-Asparaginyl-tRNA(Asn) (R03648, EC 6.1.1.22). Catalysed by asparaginyl-tRNA synthetase: EBN15_06855.
- L-Cysteine => L-Cysteinyl-tRNA(Cys). ATP + L-Cysteine + tRNA(Cys) <=> AMP + Diphosphate + L-Cysteinyl-tRNA(Cys) (R03650, EC 6.1.1.16). Catalysed by cysteinyl-tRNA synthetase: EBN15_10540.
- L-Glutamine => Glutaminyl-tRNA. ATP + L-Glutamine + tRNA(Gln) <=> AMP + Diphosphate + Glutaminyl-tRNA (R03652, EC 6.1.1.18). Catalysed by glutaminyl-tRNA synthetase: EBN15_03430.
- Glycine => Glycyl-tRNA(Gly). ATP + Glycine + tRNA(Gly) <=> AMP + Diphosphate + Glycyl-tRNA(Gly) (R03654, EC 6.1.1.14). Catalysed by glycyl-tRNA synthetase alpha chain: glyQ (EBN15_19520); glycyl-tRNA synthetase beta chain: EBN15_19510.
- L-Histidine => L-Histidyl-tRNA(His). ATP + L-Histidine + tRNA(His) <=> AMP + Diphosphate + L-Histidyl-tRNA(His) (R03655, EC 6.1.1.21). Catalysed by histidyl-tRNA synthetase: EBN15_07795.
- L-Isoleucine => L-Isoleucyl-tRNA(Ile). ATP + L-Isoleucine + tRNA(Ile) <=> AMP + Diphosphate + L-Isoleucyl-tRNA(Ile) (R03656, EC 6.1.1.5). Catalysed by isoleucyl-tRNA synthetase: EBN15_05065.
- L-Leucine => L-Leucyl-tRNA. ATP + L-Leucine + tRNA(Leu) <=> AMP + Diphosphate + L-Leucyl-tRNA (R03657, EC 6.1.1.4). Catalysed by leucyl-tRNA synthetase: EBN15_11955.
- L-Lysine => L-Lysyl-tRNA. ATP + L-Lysine + tRNA(Lys) <=> AMP + Diphosphate + L-Lysyl-tRNA (R03658, EC 6.1.1.6). Catalysed by lysyl-tRNA synthetase, class II: lysS (EBN15_08000).
- L-Methionine => L-Methionyl-tRNA. ATP + L-Methionine + tRNA(Met) <=> AMP + Diphosphate + L-Methionyl-tRNA (R03659, EC 6.1.1.10). Catalysed by methionyl-tRNA synthetase: EBN15_05835.
- L-Methionyl-tRNA + 10-Formyltetrahydrofolate <=> Tetrahydrofolate + N-Formylmethionyl-tRNA (R03940, EC 2.1.2.9). Catalysed by methionyl-tRNA formyltransferase: EBN15_17880.
- L-Phenylalanine => L-Phenylalanyl-tRNA(Phe). ATP + L-Phenylalanine + tRNA(Phe) <=> AMP + Diphosphate + L-Phenylalanyl-tRNA(Phe) (R03660, EC 6.1.1.20). Catalysed by phenylalanyl-tRNA synthetase alpha chain: EBN15_09385; phenylalanyl-tRNA synthetase beta chain: EBN15_09390.
- L-Proline => L-Prolyl-tRNA(Pro). ATP + L-Proline + tRNA(Pro) <=> AMP + Diphosphate + L-Prolyl-tRNA(Pro) (R03661, EC 6.1.1.15). Catalysed by prolyl-tRNA synthetase: EBN15_02535.
- L-Serine => L-Seryl-tRNA(Ser). ATP + L-Serine + tRNA(Ser) <=> AMP + Diphosphate + L-Seryl-tRNA(Ser) (R03662, EC 6.1.1.11). Catalysed by seryl-tRNA synthetase: EBN15_07025.
- L-Threonine => L-Threonyl-tRNA(Thr). ATP + L-Threonine + tRNA(Thr) <=> AMP + Diphosphate + L-Threonyl-tRNA(Thr) (R03663, EC 6.1.1.3). Catalysed by threonyl-tRNA synthetase: thrS (EBN15_09365).
- L-Tryptophan => L-Tryptophanyl-tRNA(Trp). ATP + L-Tryptophan + tRNA(Trp) <=> AMP + Diphosphate + L-Tryptophanyl-tRNA(Trp) (R03664, EC 6.1.1.2). Catalysed by tryptophanyl-tRNA synthetase: EBN15_18630.
- L-Valine => L-Valyl-tRNA(Val). ATP + L-Valine + tRNA(Val) <=> AMP + Diphosphate + L-Valyl-tRNA(Val) (R03665, EC 6.1.1.9). Catalysed by valyl-tRNA synthetase: EBN15_02565.
- L-Aspartate => L-Aspartyl-tRNA(Asp). tRNA(Asp) + L-Aspartate + ATP <=> L-Aspartyl-tRNA(Asp) + Diphosphate + AMP (R05577, EC 6.1.1.12). Catalysed by aspartyl-tRNA synthetase: aspS (EBN15_13840).
- L-Glutamate => L-Glutamyl-tRNA(Glu). tRNA(Glu) + L-Glutamate + ATP <=> L-Glutamyl-tRNA(Glu) + Diphosphate + AMP (R05578, EC 6.1.1.17). Catalysed by glutamyl-tRNA synthetase: EBN15_12165.
- L-Serine => L-Seryl-tRNA(Sec). ATP + L-Serine + tRNA(Sec) <=> AMP + Diphosphate + L-Seryl-tRNA(Sec) (R08218, EC 6.1.1.11). Catalysed by seryl-tRNA synthetase: EBN15_07025.

[Other genes on the map]
- EBN15_10255: tRNA-Arg [K14219]
- EBN15_08815: tRNA-Asn [K14220]
- EBN15_04255: tRNA-Asp [K14221]
